Estrogen biosynthesis in Sinocyclocheilus grahami

Class: Steroid biosynthesis. Proteins placed by automatic annotation (unreviewed entries).

Other members. Genes: hsd17b1 (A0A672RUC2)
